One subsystem of EMBL GEMs Psychroserpens burtonensis DSM 12212, a genome-scale metabolic model of Psychroserpens burtonensis DSM 12212: 11 reactions and 7 genes.
The model file names no subsystems; reactions are grouped by the subsystem or pathway that their identifiers have in BiGG, VMH, KEGG or MetaCyc, so a group may be only a fragment of its pathway.

- ATP + Formate + 5,6,7,8-Tetrahydrofolate → 10-Formyltetrahydrofolate + ADP + Phosphate in the cytosol. Formate-tetrahydrofolate ligase (EC 6.3.4.3), encoded by WP_028871162.1.
- H2O + 5,10-Methenyltetrahydrofolate ⇌ 10-Formyltetrahydrofolate + H+ in the cytosol. Methenyltetrahydrofolate cyclohydrolase (EC 3.5.4.9), encoded by WP_028871162.1.
- Glycolaldehyde + H2O + NAD+ → Glycolate + 2 H+ + NADH in the cytosol. Glycolaldehyde dehydrogenase (EC 1.2.1.21), encoded by WP_028871698.1.
- ATP + 2 Amino 4 hydroxy 6 hydroxymethyl 7 8 dihydropteridine → AMP + H+ + 2 Amino 4 hydroxy 6 hydroxymethyl 7 8 dihydropteridine diphosphate in the cytosol. 2-amino-4-hydroxy-6-hydroxymethyldihydropteridine diphosphokinase, no gene assigned.
- 4-Aminobenzoate + 2 Amino 4 hydroxy 6 hydroxymethyl 7 8 dihydropteridine diphosphate → Dihydropteroate + Diphosphate in the cytosol. Dihydropteroate synthase (EC 2.5.1.15), encoded by WP_028873716.1.
- 5,10-Methylenetetrahydrofolate + NADP+ ⇌ 5,10-Methenyltetrahydrofolate + NADPH in the cytosol. Methylenetetrahydrofolate dehydrogenase (NADP) (EC 1.5.1.5), encoded by WP_028871162.1.
- H2O + 5,10-Methenyltetrahydrofolate → 5-Formyltetrahydrofolate + H+ in the cytosol. Tetrahydrofolate aminomethyltransferase (EC 2.1.2.10), encoded by WP_028871801.1.
- 5-Formyltetrahydrofolate + H+ → H2O + 5,10-Methenyltetrahydrofolate in the cytosol. Aminomethyltransferase (EC 2.1.2.10), encoded by WP_028870784.1.
- 5,10-Methylenetetrahydrofolate + NAD+ → 5,10-Methenyltetrahydrofolate + NADH in the cytosol. Methylenetetrahydrofolate dehydrogenase  NAD (EC 1.5.1.15), encoded by WP_028872736.1.
- 7,8-Dihydrofolate + NADP+ ⇌ NADPH + Folate in the cytosol. Dihydrofolate reductase, encoded by WP_028871606.1.
- NADPH + Folate → 7,8-Dihydrofolate + NADP+ in the cytosol. Folate reductase (EC 1.5.1.3), encoded by WP_028871606.1.

Subsystem: Folate Metabolism